Mannose type O-glycan biosynthesis - Ruania halotolerans
KEGG pathway rhal00515
Organism: Ruania halotolerans (Prokaryotes > Bacteria > Actinomycetota > Ruania)
Derived from the reference map by orthology, which does not show that the pathway is active here.
Class: Metabolism > Glycan biosynthesis and metabolism

## Reactions
* Dolichyl phosphate D-mannose + [Protein]-L-serine => (Man)1 (Ser/Thr)1. Dolichyl phosphate D-mannose + [Protein]-L-serine <=> Dolichyl phosphate + G13027 (R07620, EC 2.4.1.109). Catalysed by dolichyl-phosphate-mannose-protein mannosyltransferase: LQF10_04420.
